Fatty acid degradation - Corynebacterium bovis
KEGG pathway cbov00071
Organism: Corynebacterium bovis (Prokaryotes > Bacteria > Actinomycetota > Corynebacterium)
Projected from a reference pathway through KEGG orthologs, so not all of it need apply to this organism.
Only part of this genome's gene assignments is listed here.
Class: Metabolism > Lipid metabolism

[beta-Oxidation (module M00087, partly present)]
(1) Palmitoyl-CoA => trans-Hexadec-2-enoyl-CoA. Palmitoyl-CoA + FAD <=> trans-Hexadec-2-enoyl-CoA + FADH2 (R01279, EC 1.3.3.6, 1.3.8.7). Catalysed by acyl-CoA oxidase: acrC1 (CBOVI_01340); acyl-CoA dehydrogenase: acrC2 (CBOVI_08805).
(2) trans-Hexadec-2-enoyl-CoA <=> (S)-3-Hydroxyhexadecanoyl-CoA. (S)-3-Hydroxyhexadecanoyl-CoA <=> trans-Hexadec-2-enoyl-CoA + H2O (R04738, EC 4.2.1.17). Catalysed by enoyl-CoA hydratase: echA8 (CBOVI_08400); 3-hydroxyacyl-CoA dehydrogenase / enoyl-CoA hydratase / 3-hydroxybutyryl-CoA epimerase: fadJ (CBOVI_09640).
(3) (S)-3-Hydroxyhexadecanoyl-CoA <=> 3-Oxopalmitoyl-CoA. (S)-3-Hydroxyhexadecanoyl-CoA + NAD+ <=> 3-Oxopalmitoyl-CoA + NADH + H+ (R04737, EC 1.1.1.35). Catalysed by 3-hydroxyacyl-CoA dehydrogenase / enoyl-CoA hydratase / 3-hydroxybutyryl-CoA epimerase: fadJ.
(4) 3-Oxopalmitoyl-CoA <=> Tetradecanoyl-CoA + Acetyl-CoA. Reaction R03991.
(5) Tetradecanoyl-CoA => trans-Tetradec-2-enoyl-CoA. Tetradecanoyl-CoA + FAD <=> trans-Tetradec-2-enoyl-CoA + FADH2 (R03990, EC 1.3.3.6, 1.3.8.7). Catalysed by acyl-CoA oxidase: acrC1; acyl-CoA dehydrogenase: acrC2.
(6) trans-Tetradec-2-enoyl-CoA <=> (S)-3-Hydroxytetradecanoyl-CoA. (S)-3-Hydroxytetradecanoyl-CoA <=> trans-Tetradec-2-enoyl-CoA + H2O (R04740, EC 4.2.1.17). Catalysed by enoyl-CoA hydratase: echA8; 3-hydroxyacyl-CoA dehydrogenase / enoyl-CoA hydratase / 3-hydroxybutyryl-CoA epimerase: fadJ.
(7) (S)-3-Hydroxytetradecanoyl-CoA <=> 3-Oxotetradecanoyl-CoA. (S)-3-Hydroxytetradecanoyl-CoA + NAD+ <=> 3-Oxotetradecanoyl-CoA + NADH (R04739, EC 1.1.1.35). Catalysed by 3-hydroxyacyl-CoA dehydrogenase / enoyl-CoA hydratase / 3-hydroxybutyryl-CoA epimerase: fadJ.
(8) 3-Oxotetradecanoyl-CoA <=> Lauroyl-CoA + Acetyl-CoA. Reaction R03858.
(9) Lauroyl-CoA => 2-trans-Dodecenoyl-CoA. Lauroyl-CoA + FAD <=> 2-trans-Dodecenoyl-CoA + FADH2 (R03857, EC 1.3.3.6, 1.3.8.7). Catalysed by acyl-CoA oxidase: acrC1; acyl-CoA dehydrogenase: acrC2.
(10) 2-trans-Dodecenoyl-CoA <=> (S)-3-Hydroxydodecanoyl-CoA. (S)-3-Hydroxydodecanoyl-CoA <=> 2-trans-Dodecenoyl-CoA + H2O (R04170, EC 4.2.1.17). Catalysed by enoyl-CoA hydratase: echA8; 3-hydroxyacyl-CoA dehydrogenase / enoyl-CoA hydratase / 3-hydroxybutyryl-CoA epimerase: fadJ.
(11) (S)-3-Hydroxydodecanoyl-CoA <=> 3-Oxododecanoyl-CoA. (S)-3-Hydroxydodecanoyl-CoA + NAD+ <=> 3-Oxododecanoyl-CoA + NADH + H+ (R04741, EC 1.1.1.35). Catalysed by 3-hydroxyacyl-CoA dehydrogenase / enoyl-CoA hydratase / 3-hydroxybutyryl-CoA epimerase: fadJ.
(12) 3-Oxododecanoyl-CoA <=> Decanoyl-CoA + Acetyl-CoA. Reaction R04742.
(13) Decanoyl-CoA => trans-Dec-2-enoyl-CoA. Decanoyl-CoA + FAD <=> trans-Dec-2-enoyl-CoA + FADH2 (R04754, EC 1.3.3.6, 1.3.8.7). Catalysed by acyl-CoA oxidase: acrC1; acyl-CoA dehydrogenase: acrC2.
(14) trans-Dec-2-enoyl-CoA <=> (S)-Hydroxydecanoyl-CoA. (S)-Hydroxydecanoyl-CoA <=> trans-Dec-2-enoyl-CoA + H2O (R04744, EC 4.2.1.17). Catalysed by enoyl-CoA hydratase: echA8; 3-hydroxyacyl-CoA dehydrogenase / enoyl-CoA hydratase / 3-hydroxybutyryl-CoA epimerase: fadJ.
(15) (S)-Hydroxydecanoyl-CoA <=> 3-Oxodecanoyl-CoA. Reaction R04743.
(16) 3-Oxodecanoyl-CoA <=> Octanoyl-CoA + Acetyl-CoA. Reaction R03778.
(17) Octanoyl-CoA => trans-Oct-2-enoyl-CoA. Octanoyl-CoA + FAD <=> trans-Oct-2-enoyl-CoA + FADH2 (R03777, EC 1.3.3.6, 1.3.8.7). Catalysed by acyl-CoA oxidase: acrC1; acyl-CoA dehydrogenase: acrC2.
(18) trans-Oct-2-enoyl-CoA <=> (S)-3-Hydroxyoctanoyl-CoA. (S)-3-Hydroxyoctanoyl-CoA <=> trans-Oct-2-enoyl-CoA + H2O (R04746, EC 4.2.1.17). Catalysed by enoyl-CoA hydratase: echA8; 3-hydroxyacyl-CoA dehydrogenase / enoyl-CoA hydratase / 3-hydroxybutyryl-CoA epimerase: fadJ.
(19) (S)-3-Hydroxyoctanoyl-CoA <=> 3-Oxooctanoyl-CoA. (S)-3-Hydroxyoctanoyl-CoA + NAD+ <=> 3-Oxooctanoyl-CoA + NADH + H+ (R04745, EC 1.1.1.35). Catalysed by 3-hydroxyacyl-CoA dehydrogenase / enoyl-CoA hydratase / 3-hydroxybutyryl-CoA epimerase: fadJ.
(20) 3-Oxooctanoyl-CoA <=> Hexanoyl-CoA + Acetyl-CoA. Reaction R04747.
(21) Hexanoyl-CoA => trans-Hex-2-enoyl-CoA. Hexanoyl-CoA + FAD <=> trans-Hex-2-enoyl-CoA + FADH2 (R04751, EC 1.3.3.6, 1.3.8.7). Catalysed by acyl-CoA oxidase: acrC1; acyl-CoA dehydrogenase: acrC2.
(22) trans-Hex-2-enoyl-CoA <=> (S)-Hydroxyhexanoyl-CoA. (S)-Hydroxyhexanoyl-CoA <=> trans-Hex-2-enoyl-CoA + H2O (R04749, EC 4.2.1.17). Catalysed by enoyl-CoA hydratase: echA8; 3-hydroxyacyl-CoA dehydrogenase / enoyl-CoA hydratase / 3-hydroxybutyryl-CoA epimerase: fadJ.
(23) (S)-Hydroxyhexanoyl-CoA <=> 3-Oxohexanoyl-CoA. (S)-Hydroxyhexanoyl-CoA + NAD+ <=> 3-Oxohexanoyl-CoA + NADH + H+ (R04748, EC 1.1.1.35). Catalysed by 3-hydroxyacyl-CoA dehydrogenase / enoyl-CoA hydratase / 3-hydroxybutyryl-CoA epimerase: fadJ.
(24) 3-Oxohexanoyl-CoA <=> Butanoyl-CoA + Acetyl-CoA. Acetyl-CoA + Butanoyl-CoA <=> CoA + 3-Oxohexanoyl-CoA (R01177, EC 2.3.1.9). Catalysed by acetyl-CoA C-acetyltransferase: CBOVI_03040, fadI (CBOVI_06310), fadA (CBOVI_09635).
(25) Butanoyl-CoA => Crotonoyl-CoA. Butanoyl-CoA + FAD <=> FADH2 + Crotonoyl-CoA (R01175, EC 1.3.3.6, 1.3.8.7). Catalysed by acyl-CoA oxidase: acrC1; acyl-CoA dehydrogenase: acrC2.
(26) Crotonoyl-CoA <=> (S)-3-Hydroxybutanoyl-CoA. (S)-3-Hydroxybutanoyl-CoA <=> Crotonoyl-CoA + H2O (R03026, EC 4.2.1.17). Catalysed by enoyl-CoA hydratase: echA8; 3-hydroxyacyl-CoA dehydrogenase / enoyl-CoA hydratase / 3-hydroxybutyryl-CoA epimerase: fadJ.
(27) (S)-3-Hydroxybutanoyl-CoA <=> Acetoacetyl-CoA. (S)-3-Hydroxybutanoyl-CoA + NAD+ <=> Acetoacetyl-CoA + NADH + H+ (R01975, EC 1.1.1.35). Catalysed by 3-hydroxyacyl-CoA dehydrogenase / enoyl-CoA hydratase / 3-hydroxybutyryl-CoA epimerase: fadJ.
(28) Acetoacetyl-CoA <=> Acetyl-CoA. 2 Acetyl-CoA <=> CoA + Acetoacetyl-CoA (R00238, EC 2.3.1.9). Catalysed by acetyl-CoA C-acetyltransferase: CBOVI_03040, fadI, fadA.

[Further reactions]
  Hexadecanoic acid <=> Palmitoyl-CoA. ATP + Hexadecanoic acid + CoA <=> AMP + Palmitoyl-CoA + Diphosphate (R01280, EC 6.2.1.3). Catalysed by long-chain-fatty-acid---CoA ligase: fadD (CBOVI_01465), CBOVI_07265.
  (S)-3-Hydroxybutanoyl-CoA <=> (R)-3-Hydroxybutanoyl-CoA (R03276, EC 5.1.2.3). Catalysed by 3-hydroxyacyl-CoA dehydrogenase / enoyl-CoA hydratase / 3-hydroxybutyryl-CoA epimerase: fadJ.
  Fatty acid => alpha-Hydroxy fatty acid. [Reduced NADPH---hemoprotein reductase] + Fatty acid + Oxygen <=> alpha-Hydroxy fatty acid + [Oxidized NADPH---hemoprotein reductase] + H2O (R04121, EC 1.14.14.1). Catalysed by cytochrome P450 / NADPH-cytochrome P450 reductase: CBOVI_09165.

[Modules complete in this genome]
  beta-Oxidation, acyl-CoA synthesis (M00086)
